L-methionine biosynthesis via de novo pathway in Microcaecilia unicolor

Class: Amino-acid biosynthesis. Proteins placed by automatic annotation (unreviewed entries).

Sub-pathway: L-methionine from L-homocysteine (BhmT route)
Step 1 of 1: betaine--homocysteine S-methyltransferase (EC 2.1.1.5). Genes: LOC115463048 (A0A6P7XFT1)
  L-homocysteine + glycine betaine = N,N-dimethylglycine + L-methionine [RHEA:22336]

Sub-pathway: L-methionine from L-homocysteine (MetH route)
Step 1 of 1: methionine synthase (EC 2.1.1.13). Genes: MTR (A0A6P7XNZ1)
  (6S)-5-methyl-5,6,7,8-tetrahydrofolate + L-homocysteine = (6S)-5,6,7,8-tetrahydrofolate + L-methionine [RHEA:11172]

Not placed at a step:
Other members. Genes: LOC115469055 (A0A6P7XXC6)
